Organism: Fictibacillus phosphorivorans G25-29, genome GCF_001629705.1 (Bacilli); 6 of 10 orthologous groups of one pathway present.

- AcoB, Pyruvate/2-oxoglutarate/acetoin dehydrogenase complex, dehydrogenase (E1) component, beta subunit (COG0022; EC 1.2.4.1): ABE65_RS03870 (WP_066391477.1, 331 aa), ABE65_RS07830 (WP_066393282.1, 325 aa), ABE65_RS13705 (WP_066395978.1, 327 aa)
- AceF, Pyruvate/2-oxoglutarate dehydrogenase complex, dihydrolipoamide acyltransferase (E2) component (COG0508; EC 2.3.1.12): ABE65_RS03875 (WP_082861271.1, 424 aa), ABE65_RS07835 (WP_066393287.1, 437 aa), ABE65_RS09665 (WP_066394108.1, 424 aa), ABE65_RS13700 (WP_066395976.1, 446 aa)
- PorA, Pyruvate:ferredoxin oxidoreductase or related 2-oxoacid:ferredoxin oxidoreductase, alpha subunit (COG0674; EC 1.2.7.1): ABE65_RS09025 (WP_066393836.1, 580 aa)
- PorB, Pyruvate:ferredoxin oxidoreductase or related 2-oxoacid:ferredoxin oxidoreductase, beta subunit (COG1013; EC 1.2.7.1): ABE65_RS09030 (WP_066393837.1, 288 aa)
- PorG, Pyruvate:ferredoxin oxidoreductase or related 2-oxoacid:ferredoxin oxidoreductase, gamma subunit (COG1014; EC 1.2.7.1): ABE65_RS09025 (WP_066393836.1, 580 aa)
- AcoA, TPP-dependent pyruvate or acetoin dehydrogenase subunit alpha (COG1071; EC 1.2.4.1): ABE65_RS03865 (WP_066391473.1, 354 aa), ABE65_RS07825 (WP_066393280.1, 360 aa), ABE65_RS13710 (WP_066395980.1, 330 aa)
Not found in this genome: PorD (COG1144), PflD (COG1882), AceE (COG2609), PDC1 (COG3961)

Pathway or system: Pyruvate oxidation.
